Organism: Natrinema gari JCM 14663. Proteins placed by automatic annotation (unreviewed entries).

Sub-pathway: L-ornithine and urea from L-arginine
Step 1 of 1: arginase (EC 3.5.3.1). Genes: C486_06423 (L9Z7K1), C486_01299 (L9ZF47)
  L-arginine + H2O = urea + L-ornithine [RHEA:20569]

Pathway: urea cycle (nitrogen metabolism) in Natrinema gari JCM 14663.
